Pathway: Thiamine metabolism - Halophilic archaeon
KEGG pathway hah00730
Organism: Halophilic archaeon (Prokaryotes > Archaea > Methanobacteriota > unclassified Halobacteriales)
Projected from a reference pathway through KEGG orthologs, so not all of it need apply to this organism.
Class: Metabolism > Metabolism of cofactors and vitamins

## Thiamine biosynthesis, archaea, AIR (+ NAD+) => TMP/TPP (module M00896, partly present)
(1) Glycine + NAD+ => ADP-5-ethyl-4-methylthiazole-2-carboxylate. NAD+ + Glycine + Hydrogen sulfide <=> Nicotinamide + ADP-5-ethyl-4-methylthiazole-2-carboxylate + 3 H2O (R12026, EC 2.4.2.59). Catalysed by sulfide-dependent adenosine diphosphate thiazole synthase: Halar_3704.
(2) ADP-5-ethyl-4-methylthiazole-2-carboxylate => 2-(2-Carboxy-4-methylthiazol-5-yl)ethyl phosphate. Reaction R10711. No gene is listed for this step.
(3) New starting compound: Aminoimidazole ribotide => 4-Amino-2-methyl-5-(phosphooxymethyl)pyrimidine. Reaction R03472. No gene is listed for this step.
(4) 4-Amino-2-methyl-5-(phosphooxymethyl)pyrimidine => 4-Amino-5-hydroxymethyl-2-methylpyrimidine diphosphate. ATP + 4-Amino-2-methyl-5-(phosphooxymethyl)pyrimidine <=> ADP + 4-Amino-5-hydroxymethyl-2-methylpyrimidine diphosphate (R04509, EC 2.7.4.7). Catalysed by hydroxymethylpyrimidine kinase / phosphomethylpyrimidine kinase / thiamine-phosphate diphosphorylase: Halar_1066.
(5) 4-Amino-5-hydroxymethyl-2-methylpyrimidine diphosphate + 2-(2-Carboxy-4-methylthiazol-5-yl)ethyl phosphate => Thiamin monophosphate. 4-Amino-5-hydroxymethyl-2-methylpyrimidine diphosphate + 2-(2-Carboxy-4-methylthiazol-5-yl)ethyl phosphate <=> Thiamin monophosphate + Diphosphate + CO2 (R10712, EC 2.5.1.3). Catalysed by hydroxymethylpyrimidine kinase / phosphomethylpyrimidine kinase / thiamine-phosphate diphosphorylase: Halar_1066.
(6) Thiamin monophosphate => Thiamin diphosphate. ATP + Thiamin monophosphate <=> ADP + Thiamin diphosphate (R00617, EC 2.7.4.16). Catalysed by thiamine-monophosphate kinase: Halar_2694.

## Thiamine salvage pathway, HMP/HET => TMP (module M00899, partly present)
(1) 5-(2-Hydroxyethyl)-4-methylthiazole => 4-Methyl-5-(2-phosphooxyethyl)thiazole. Reaction R04448. No gene is listed for this step.
(2) New starting compound: 4-Amino-5-hydroxymethyl-2-methylpyrimidine => 4-Amino-2-methyl-5-(phosphooxymethyl)pyrimidine. ATP + 4-Amino-5-hydroxymethyl-2-methylpyrimidine <=> ADP + 4-Amino-2-methyl-5-(phosphooxymethyl)pyrimidine (R03471, EC 2.7.1.49). Catalysed by hydroxymethylpyrimidine kinase / phosphomethylpyrimidine kinase / thiamine-phosphate diphosphorylase: Halar_1066.
(3) 4-Amino-2-methyl-5-(phosphooxymethyl)pyrimidine => 4-Amino-5-hydroxymethyl-2-methylpyrimidine diphosphate. Reaction R04509 (Halar_1066), as in step 4 of module M00896.
(4) 4-Amino-5-hydroxymethyl-2-methylpyrimidine diphosphate + 4-Methyl-5-(2-phosphooxyethyl)thiazole => Thiamin monophosphate. 4-Amino-5-hydroxymethyl-2-methylpyrimidine diphosphate + 4-Methyl-5-(2-phosphooxyethyl)thiazole <=> Diphosphate + Thiamin monophosphate (R03223, EC 2.5.1.3). Catalysed by hydroxymethylpyrimidine kinase / phosphomethylpyrimidine kinase / thiamine-phosphate diphosphorylase: Halar_1066.

## Further reactions
* Adenylyl-[sulfur-carrier protein] => Thiocarboxy-[sulfur-carrier protein]. [Enzyme]-S-sulfanylcysteine + Adenylyl-[sulfur-carrier protein] + Reduced acceptor <=> AMP + Thiocarboxy-[sulfur-carrier protein] + [Enzyme]-cysteine + Acceptor (R07461, EC 2.8.1.4). Catalysed by tRNA uracil 4-sulfurtransferase: Halar_3544.
* Thiamin diphosphate => Thiamin triphosphate. Thiamin diphosphate + ADP <=> Thiamin triphosphate + AMP (R11319, EC 2.7.4.3). Catalysed by adenylate kinase: Halar_3659.
* Thiamine => 4-Amino-5-hydroxymethyl-2-methylpyrimidine + 5-(2-Hydroxyethyl)-4-methylthiazole. Thiamine + H2O <=> 4-Amino-5-hydroxymethyl-2-methylpyrimidine + 5-(2-Hydroxyethyl)-4-methylthiazole + H+ (R02133, EC 3.5.99.2). Catalysed by thiaminase (transcriptional activator TenA): Halar_1067, Halar_1068.
* 4-Amino-5-aminomethyl-2-methylpyrimidine => 4-Amino-5-hydroxymethyl-2-methylpyrimidine. 4-Amino-5-aminomethyl-2-methylpyrimidine + H2O <=> 4-Amino-5-hydroxymethyl-2-methylpyrimidine + Ammonia (R09993, EC 3.5.99.2). Catalysed by thiaminase (transcriptional activator TenA): Halar_1067, Halar_1068.
